Organism: Brachypodium distachyon
Source: BrachyCyc Gramene table (computationally predicted pathway/genome database)

Reaction steps:
1. H+ + 2-cis-abscisate + NADPH + dioxygen => 8'-hydroxyabscisate + NADP+ + H2O (EC 1.14.13.93)
   enzyme: heme binding, encoded by BRADI3G52660
   enzyme: oxidoreductase activity, acting on paired donors, with incorporation or reduction of molecular oxygen, reduced flavin or flavoprotein as one donor, and incorporation of one atom of oxygen, encoded by BRADI3G38150
2. 8'-hydroxyabscisate => phaseic acid (spontaneous)
3. phaseic acid + a reduced two electron carrier => dihydroxyphaseic acid + an oxidized electron carrier (EC 1.1.1)
   no enzyme is linked to this step in the database

Genes (2): BRADI3G52660, BRADI3G38150

Pathway name: phaseic acid biosynthesis

Identifier: PWY-5271
Synonyms: abscisate degradation I; abscisic acid degradation I; ABA hydroxylation pathway; abscisic acid hydroxylation pathway; 8'-hydroxylation pathway
Pathway class: Abscisic Acid Degradation
Linked pathways: 2-cis-abscisate -> abscisic acid biosynthesis
Expected taxonomic range: Magnoliopsida
Evidence in the reference record: author statement, experimental
References: PMID 15862093, 15064374, 15044947, 9808729

Summary (from the reference record of this pathway):
General Information: The plant hormone abscisic acid (ABA) is involved in the regulation of several crucial physiological and developmental processes in plants, as well as in the adaptative responses to environmental stresses. The regulation of these processes hinges on the size of the bioactive ABA pool. This pool is thought to be maintained through a finely tuned equilibrium between ABA biosynthesis and catabolism. Among the ABA catabolic pathways, the 8'-hydroxylation pathway leading to the formation of phaseic acid (this pathway) appears to be the major regulation point. Phaseic acid (PA) and its derivative dihydrophaseic acid (DPA) are inactive forms of the hormone. About this pathway: The inactivation of ABA to PA involves two steps: the 8'-hydroxylation of ABA to 8'-hydroxy-ABA (8'-OH-ABA) which is in turn converted to PA. Several cytochrome P450 monooxygenases have been described in the literature that can catalyze the conversion of ABA to 8'-OH-ABA [PMID 9808729, 15064374, 15044947]. So far, these enzymes have demonstrated a requirement for NADPH as electron donor [PMID 15044947, 15064374]. A certain amount of doubt remains as to whether the conversion of 8'-OH-ABA to phaseic acid occurs spontaneously or is the result of an enzymatic activity: indeed, although the reaction appears to occur quickly in vitro, the reaction might require an enzyme in vivo.
